Pathway: Glycerolipid metabolism - Woeseia oceani
KEGG pathway woc00561
Organism: Woeseia oceani (Prokaryotes > Bacteria > other Gammaproteobacteria > Woeseia)
Projected from a reference pathway through KEGG orthologs, so not all of it need apply to this organism.
Class: Metabolism > Lipid metabolism

Reactions
* sn-Glycerol 3-phosphate => 1-Acyl-sn-glycerol 3-phosphate. sn-Glycerol 3-phosphate + Acyl-CoA <=> 1-Acyl-sn-glycerol 3-phosphate + CoA (R00851, EC 2.3.1.15). Catalysed by glycerol-3-phosphate O-acyltransferase: BA177_14895.
* 1-Acyl-sn-glycerol 3-phosphate => Phosphatidate. Phosphatidate + CoA <=> 1-Acyl-sn-glycerol 3-phosphate + Acyl-CoA (R02241, EC 2.3.1.51). Catalysed by 1-acyl-sn-glycerol-3-phosphate acyltransferase: BA177_05870, BA177_18215.
* 1,2-Diacyl-sn-glycerol => Triacylglycerol. Triacylglycerol + CoA <=> 1,2-Diacyl-sn-glycerol + Acyl-CoA (R02251, EC 2.3.1.20). Catalysed by wax synthase / diacylglycerol O-acyltransferase: BA177_10805.
* Glycerol => sn-Glycerol 3-phosphate. ATP + Glycerol <=> ADP + sn-Glycerol 3-phosphate (R00847, EC 2.7.1.30). Catalysed by glycerol kinase: BA177_12180.
* Acyl phosphate + sn-Glycerol 3-phosphate => 1-Acyl-sn-glycerol 3-phosphate. Acyl phosphate + sn-Glycerol 3-phosphate <=> 1-Acyl-sn-glycerol 3-phosphate + Orthophosphate (R12241, EC 2.3.1.275). Catalysed by acyl phosphate:glycerol-3-phosphate acyltransferase: BA177_03700.
* 1,2-Diacyl-sn-glycerol => Phosphatidate. ATP + 1,2-Diacyl-sn-glycerol <=> ADP + Phosphatidate (R02240, EC 2.7.1.107). Catalysed by diacylglycerol kinase (ATP): BA177_12165, BA177_15675; diacylglycerol kinase (ATP): BA177_03695.
* D-Glyceraldehyde <=> D-Glycerate. D-Glyceraldehyde + NAD+ + H2O <=> D-Glycerate + NADH + H+ (R01752, EC 1.2.1.3). Catalysed by aldehyde dehydrogenase (NAD+): BA177_07070, BA177_15420.
* D-Glycerate => 2-Phospho-D-glycerate. D-Glycerate + ATP <=> 2-Phospho-D-glycerate + ADP (R08572, EC 2.7.1.165). Catalysed by glycerate 2-kinase: BA177_16640.
* Acyl-[acyl-carrier protein] => Acyl phosphate. Acyl-[acyl-carrier protein] + Orthophosphate <=> Acyl phosphate + Acyl-carrier protein (R12240, EC 2.3.1.274). Catalysed by phosphate acyltransferase: BA177_07965.
